LPS lipid A biosynthesis in Pseudomonas baltica

Class: Bacterial outer membrane biogenesis. Proteins placed by automatic annotation (unreviewed entries).

Member: glucosamine-1-phosphate N-acetyltransferase (EC 2.3.1.157); UDP-N-acetylglucosamine diphosphorylase (EC 2.7.7.23). Genes: glmU (H7993_12955, A0A7X1G6F2)
  alpha-D-glucosamine 1-phosphate + acetyl-CoA = N-acetyl-alpha-D-glucosamine 1-phosphate + CoA + H(+) [RHEA:13725]
  N-acetyl-alpha-D-glucosamine 1-phosphate + UTP + H(+) = UDP-N-acetyl-alpha-D-glucosamine + diphosphate [RHEA:13509]
Member: UDP-3-O-(3-hydroxymyristoyl)glucosamine N-acyltransferase (EC 2.3.1.191). Genes: lpxD (H7993_09830, A0A7X1KTG2)
  a UDP-3-O-[(3R)-3-hydroxyacyl]-alpha-D-glucosamine + a (3R)-hydroxyacyl-[ACP] = a UDP-2-N,3-O-bis[(3R)-3-hydroxyacyl]-alpha-D-glucosamine + holo-[ACP] + H(+) [RHEA:53836]
Member: lipid-A-disaccharide synthase (EC 2.4.1.182). Genes: lpxB (H7993_09845, A0A7X1KTL6)
  a lipid X + a UDP-2-N,3-O-bis[(3R)-3-hydroxyacyl]-alpha-D-glucosamine = a lipid A disaccharide + UDP + H(+) [RHEA:67828]
